Organism: Rhodovarius crocodyli. Proteins placed by automatic annotation (unreviewed entries).

Sub-pathway: (S)-tetrahydrodipicolinate from L-aspartate
Step 1 of 4: aspartate kinase (EC 2.7.2.4). Genes: EOD42_03175 (A0A437MN96)
  L-aspartate + ATP = 4-phospho-L-aspartate + ADP [RHEA:23776]
Step 2 of 4: aspartate-semialdehyde dehydrogenase (EC 1.2.1.11). Genes: asd (EOD42_09680, A0A437MGC6)
  L-aspartate 4-semialdehyde + phosphate + NADP(+) = 4-phospho-L-aspartate + NADPH + H(+) [RHEA:24284]
Step 3 of 4: 4-hydroxy-tetrahydrodipicolinate synthase (EC 4.3.3.7). Genes: dapA (EOD42_06710, A0A437MIN8)
  L-aspartate 4-semialdehyde + pyruvate = (2S,4S)-4-hydroxy-2,3,4,5-tetrahydrodipicolinate + H2O + H(+) [RHEA:34171]
Step 4 of 4: 4-hydroxy-tetrahydrodipicolinate reductase (EC 1.17.1.8). Genes: dapB (EOD42_00210, A0A437MLN9)
  (S)-2,3,4,5-tetrahydrodipicolinate + NAD(+) + H2O = (2S,4S)-4-hydroxy-2,3,4,5-tetrahydrodipicolinate + NADH + H(+) [RHEA:35323]
  (S)-2,3,4,5-tetrahydrodipicolinate + NADP(+) + H2O = (2S,4S)-4-hydroxy-2,3,4,5-tetrahydrodipicolinate + NADPH + H(+) [RHEA:35331]

Sub-pathway: LL-2,6-diaminopimelate from (S)-tetrahydrodipicolinate (succinylase route)
Step 1 of 3: 2,3,4,5-tetrahydropyridine-2,6-dicarboxylate N-succinyltransferase (EC 2.3.1.117). Genes: dapD (EOD42_06290, A0A437MIF4)
  (S)-2,3,4,5-tetrahydrodipicolinate + succinyl-CoA + H2O = (S)-2-succinylamino-6-oxoheptanedioate + CoA [RHEA:17325]
Step 3 of 3: succinyl-diaminopimelate desuccinylase (EC 3.5.1.18). Genes: dapE (EOD42_06295, A0A437MJZ3)
  N-succinyl-(2S,6S)-2,6-diaminopimelate + H2O = (2S,6S)-2,6-diaminopimelate + succinate [RHEA:22608]

Sub-pathway: DL-2,6-diaminopimelate from LL-2,6-diaminopimelate
Step 1 of 1: diaminopimelate epimerase (EC 5.1.1.7). Genes: dapF (EOD42_11230, A0A437MH31)
  (2S,6S)-2,6-diaminopimelate = meso-2,6-diaminopimelate [RHEA:15393]

Sub-pathway: L-lysine from DL-2,6-diaminopimelate
Step 1 of 1: diaminopimelate decarboxylase (EC 4.1.1.20). Genes: lysA (EOD42_05105, A0A437MPA5)
  meso-2,6-diaminopimelate + H(+) = L-lysine + CO2 [RHEA:15101]

Pathway: L-lysine biosynthesis via DAP pathway (amino-acid biosynthesis) in Rhodovarius crocodyli.
